Pathway: beta-Lactam resistance - Marinitoga aeolica
KEGG pathway maeo01501
Organism: Marinitoga aeolica (Prokaryotes > Bacteria > Thermotogota > Marinitoga)
Genes are placed on KEGG's reference pathway by orthology. The organism may not use every step.
Only part of this genome's gene assignments is listed here.
Class: Human Diseases > Drug resistance: antimicrobial

Interactions and regulation (reference wiring, genes placed by orthology)
- beta-Lactam antibiotics inhibits mrdA and JRV97_06830 [ftsI].

Genes
- JRV97_06085: glycoside hydrolase family 3 protein [K01207; EC 3.2.1.52]
- JRV97_06830: hypothetical protein [K03587; EC 3.4.16.4]
- mrdA (JRV97_05325): penicillin-binding protein 2 [K05515; EC 3.4.16.4]
